Drug metabolism - other enzymes in Pasteurella dagmatis
Subsystem of 754.3 (emmamglass/Bacterial_Pathogens_GENRE_Database), a genome-scale metabolic model of Pasteurella dagmatis. It holds 9 reactions and 9 genes.
The model file names no subsystems; reactions are grouped by the subsystem or pathway that their identifiers have in BiGG, VMH, KEGG or MetaCyc, so a group may be only a fragment of its pathway.
Identifiers like cbla:CBLAS_0458 are KEGG genes, often of other species, which seem to stand in for this genome's matching genes.

reaction | equation | compartment | EC | gene rule | PMID
rxn11757_c: 5-fluorouridine:phosphate alpha-D-ribosyltransferase | 5-FU + Ribose 1-phosphate => 5-Fluorouridine + Phosphate | cytosol | 2.4.2.3 | pdag:4362423_01719 | -
rxn11760_c: ATP:5-fluorouridine 5'-phosphotransferase | ATP + 5-Fluorouridine <=> 5-Fluorouridine monophosphate + ADP + H+ | cytosol | 2.7.1.48 | pdag:4362423_00166 | -
rxn11766_c: 6-Methylthiopurine 5'-Monophosphate Ribonucleotide:Diphosphate Phospho-D-Ribosyltransferase | 6-Methylmercaptopurine + PRPP <=> 6-Methylthioinosine-5'-monophosphate + PPi + H+ | cytosol | 2.4.2.8 | pdag:4362423_00225 | -
rxn11765_c: 6-Thioinosine 5'-Monophosphate:Diphosphate Phospho-D-Ribosyltransferase | Mercaptopurine + PRPP <=> 6-Thioinosine 5'-monophosphate + PPi + H+ | cytosol | 2.4.2.8 | pdag:4362423_00225 | -
rxn11768_c: 6-thioinosine 5'-monophosphate:NAD+ oxidoreductase | 6-Thioinosine 5'-monophosphate + H2O + NAD <=> 6-Thioxanthine 5'-monophosphate + NADH + H+ | cytosol | 1.1.1.205 | cbla:CBLAS_0458 or pdag:4362423_00276 | -
rxn11772_c: 6-Thioxanthine 5'-Monophosphate:L-Glutamine Amido-Ligase (Amp-Forming) | H2O + ATP + L-Glutamine + 6-Thioxanthine 5'-monophosphate <=> 6-Thioguanosine monophosphate + PPi + AMP + L-Glutamate + 3 H+ | cytosol | 6.3.5.2 | pdag:4362423_00274 | -
rxn11773_c: 6-Thioguanosine Monophosphate:Diphosphate Phospho-D-Ribosyltransferase | Thioguanine + PRPP <=> 6-Thioguanosine monophosphate + PPi + H+ | cytosol | 2.4.2.8 | pdag:4362423_00225 | -
rxn11749_c: 5'-deoxy-5-fluorocytidine aminohydrolase | 5'-Deoxy-5-fluorocytidine + H2O + H+ <=> Doxifluridine + NH3 | cytosol | 3.5.4.5 | dau:Daud_2046 or pdag:4362423_00940 | -
rxn11761_c: ATP:5-fluorodeoxyuridine 5'-phosphotransferase | Floxuridine + ATP <=> 5-Fluorodeoxyuridine monophosphate + ADP + H+ | cytosol | 2.7.1.21 | pdag:4362423_02074 | -

Genes: pdag:4362423_01719, cbla:CBLAS_0458, pdag:4362423_00276, pdag:4362423_00225, pdag:4362423_00166, dau:Daud_2046, pdag:4362423_00940, pdag:4362423_02074, pdag:4362423_00274